Organism: Triticum aestivum
Source: MapMan bin assignment (PLAZA 5.0)

Genes assigned to this bin (3):
- LOC123188526 (transmembrane E3 ubiquitin-protein ligase FLY1)
- LOC123044732 (transmembrane E3 ubiquitin-protein ligase FLY1)
- LOC123052591 (transmembrane E3 ubiquitin-protein ligase FLY1)

MapMan bin: Protein homeostasis > ubiquitin-proteasome system > ubiquitin-fold protein conjugation > ubiquitin conjugation (ubiquitylation) > ubiquitin-ligase E3 activities > RING-domain E3 ligase activities > E3 ubiquitin ligase (FLY)
Identifier: 19.2.2.1.4.3.8
Parent bin: Protein homeostasis > ubiquitin-proteasome system > ubiquitin-fold protein conjugation > ubiquitin conjugation (ubiquitylation) > ubiquitin-ligase E3 activities > RING-domain E3 ligase activities
